Phosphatidylethanolamine biosynthesis in Verticiella sediminum

Class: Phospholipid metabolism. Proteins placed by automatic annotation (unreviewed entries).

Sub-pathway: phosphatidylethanolamine from CDP-diacylglycerol
Step 2 of 2: phosphatidylserine decarboxylase (EC 4.1.1.65). Genes: psd (FOZ76_23890, A0A556A955)
  a 1,2-diacyl-sn-glycero-3-phospho-L-serine + H(+) = a 1,2-diacyl-sn-glycero-3-phosphoethanolamine + CO2 [RHEA:20828]
